Phosphatidylethanolamine biosynthesis in Clostridium amylolyticum

Class: Phospholipid metabolism. Proteins placed by automatic annotation (unreviewed entries).

Sub-pathway: phosphatidylethanolamine from CDP-diacylglycerol
Step 2 of 2: phosphatidylserine decarboxylase (EC 4.1.1.65). Genes: psd (SAMN05444401_0402, A0A1M6P1V1)
  a 1,2-diacyl-sn-glycero-3-phospho-L-serine + H(+) = a 1,2-diacyl-sn-glycero-3-phosphoethanolamine + CO2 [RHEA:20828]
